Regulon: Oropetium_20150105_14801 targets
Species: Oropetium thomaeum
Database: PlantRegMap
Method: promoter motif matches that lie in conserved elements or pass the FunTFBS conservation filter

Targets with a functional binding site (FunTFBS) (5):
Oropetium_20150105_08834 Oropetium_20150105_21060 Oropetium_20150105_24558 Oropetium_20150105_05650 Oropetium_20150105_21059

Targets with a motif in a conserved element (9):
Oropetium_20150105_03363, Oropetium_20150105_05483, Oropetium_20150105_06126, Oropetium_20150105_07892, Oropetium_20150105_12212, Oropetium_20150105_12988, Oropetium_20150105_13783, Oropetium_20150105_25077, Oropetium_20150105_26733
